Organism: Apibacter muscae. Proteins placed by automatic annotation (unreviewed entries).

Member: D-alanine--D-alanine ligase (EC 6.3.2.4). Genes: ddl (ETU09_10105, A0A563D7J5)
  2 D-alanine + ATP = D-alanyl-D-alanine + ADP + phosphate + H(+) [RHEA:11224]
Member: UDP-N-acetylmuramate dehydrogenase (EC 1.3.1.98). Genes: murB (ETU09_09090, A0A563D8V4)
  UDP-N-acetyl-alpha-D-muramate + NADP(+) = UDP-N-acetyl-3-O-(1-carboxyvinyl)-alpha-D-glucosamine + NADPH + H(+) [RHEA:12248]
Member: glutamate racemase (EC 5.1.1.3). Genes: murI (ETU09_08885, A0A563D9C4)
  L-glutamate = D-glutamate [RHEA:12813]
Member: UDP-N-acetylmuramoyl-L-alanine--D-glutamate ligase (EC 6.3.2.9). Genes: murD (ETU09_04035, A0A563DFJ3)
  UDP-N-acetyl-alpha-D-muramoyl-L-alanine + D-glutamate + ATP = UDP-N-acetyl-alpha-D-muramoyl-L-alanyl-D-glutamate + ADP + phosphate + H(+) [RHEA:16429]
Member: UDP-N-acetylglucosamine 1-carboxyvinyltransferase (EC 2.5.1.7). Genes: murA (ETU09_09285, A0A563DAD3)
  phosphoenolpyruvate + UDP-N-acetyl-alpha-D-glucosamine = UDP-N-acetyl-3-O-(1-carboxyvinyl)-alpha-D-glucosamine + phosphate [RHEA:18681]
Member: UDP-N-acetylmuramate--L-alanine ligase (EC 6.3.2.8). Genes: murC (ETU09_04050, A0A563DG32)
  UDP-N-acetyl-alpha-D-muramate + L-alanine + ATP = UDP-N-acetyl-alpha-D-muramoyl-L-alanine + ADP + phosphate + H(+) [RHEA:23372]
Member: UDP-N-acetylmuramoyl-L-alanyl-D-glutamate--2,6-diaminopimelate ligase (EC 6.3.2.13). Genes: murE (ETU09_04025, A0A563DGQ6)
  UDP-N-acetyl-alpha-D-muramoyl-L-alanyl-D-glutamate + meso-2,6-diaminopimelate + ATP = UDP-N-acetyl-alpha-D-muramoyl-L-alanyl-gamma-D-glutamyl-meso-2,6-diaminopimelate + ADP + phosphate + H(+) [RHEA:23676]
Member: peptidoglycan glycosyltransferase (EC 2.4.99.28). Genes: mtgA (ETU09_03610, A0A563DGQ8)
  [GlcNAc-(1->4)-Mur2Ac(oyl-L-Ala-gamma-D-Glu-L-Lys-D-Ala-D-Ala)](n)-di-trans,octa-cis-undecaprenyl diphosphate + beta-D-GlcNAc-(1->4)-Mur2Ac(oyl-L-Ala-gamma-D-Glu-L-Lys-D-Ala-D-Ala)-di-trans,octa-cis-undecaprenyl diphosphate = [GlcNAc-(1->4)-Mur2Ac(oyl-L-Ala-gamma-D-Glu-L-Lys-D-Ala-D-Ala)](n+1)-di-trans,octa-cis-undecaprenyl diphosphate + di-trans,octa-cis-undecaprenyl diphosphate + H(+) [RHEA:23708]
Member: UDP-N-acetylmuramoyl-tripeptide--D-alanyl-D-alanine ligase (EC 6.3.2.10). Genes: murF (ETU09_05400, A0A563DF72)
  D-alanyl-D-alanine + UDP-N-acetyl-alpha-D-muramoyl-L-alanyl-gamma-D-glutamyl-meso-2,6-diaminopimelate + ATP = UDP-N-acetyl-alpha-D-muramoyl-L-alanyl-gamma-D-glutamyl-meso-2,6-diaminopimeloyl-D-alanyl-D-alanine + ADP + phosphate + H(+) [RHEA:28374]
Member: phospho-N-acetylmuramoyl-pentapeptide-transferase (EC 2.7.8.13). Genes: mraY (ETU09_04030, A0A563DFK9)
  UDP-N-acetyl-alpha-D-muramoyl-L-alanyl-gamma-D-glutamyl-meso-2,6-diaminopimeloyl-D-alanyl-D-alanine + di-trans,octa-cis-undecaprenyl phosphate = di-trans,octa-cis-undecaprenyl diphospho-N-acetyl-alpha-D-muramoyl-L-alanyl-D-glutamyl-meso-2,6-diaminopimeloyl-D-alanyl-D-alanine + UMP [RHEA:28386]
Member: undecaprenyldiphospho-muramoylpentapeptide beta-N-acetylglucosaminyltransferase (EC 2.4.1.227). Genes: murG (ETU09_04045, A0A563DFG6)
  di-trans,octa-cis-undecaprenyl diphospho-N-acetyl-alpha-D-muramoyl-L-alanyl-D-glutamyl-meso-2,6-diaminopimeloyl-D-alanyl-D-alanine + UDP-N-acetyl-alpha-D-glucosamine = di-trans,octa-cis-undecaprenyl diphospho-[N-acetyl-alpha-D-glucosaminyl-(1->4)]-N-acetyl-alpha-D-muramoyl-L-alanyl-D-glutamyl-meso-2,6-diaminopimeloyl-D-alanyl-D-alanine + UDP + H(+) [RHEA:31227]

Pathway: peptidoglycan biosynthesis (cell wall biogenesis) in Apibacter muscae.
